Organism: Flammeovirga aprica JL-4. Proteins placed by automatic annotation (unreviewed entries).

Sub-pathway: protein N(6)-(lipoyl)lysine from octanoyl-[acyl-carrier-protein]
Step 1 of 2: lipoyl(octanoyl) transferase (EC 2.3.1.181). Genes: lipB (HHU12_05140, A0A7X9P1L5)
  octanoyl-[ACP] + L-lysyl-[protein] = N(6)-octanoyl-L-lysyl-[protein] + holo-[ACP] + H(+) [RHEA:17665]
Step 2 of 2: lipoyl synthase (EC 2.8.1.8). Genes: lipA (HHU12_32520, A0A7X9S1U4)
  [[Fe-S] cluster scaffold protein carrying a second [4Fe-4S](2+) cluster] + N(6)-octanoyl-L-lysyl-[protein] + 2 oxidized [2Fe-2S]-[ferredoxin] + 2 S-adenosyl-L-methionine + 4 H(+) = [[Fe-S] cluster scaffold protein] + N(6)-[(R)-dihydrolipoyl]-L-lysyl-[protein] + 4 Fe(3+) + 2 hydrogen sulfide + 2 5'-deoxyadenosine + 2 L-methionine + 2 reduced [2Fe-2S]-[ferredoxin] [RHEA:16585]

Pathway: protein lipoylation via endogenous pathway (protein modification) in Flammeovirga aprica JL-4.
